serotonin degradation in Corynebacterium pseudopelargi
Subsystem of Corynebacterium-Pseudopelargi (paromita98/RECONSTRUCTION-OF-GENOME-SCALE-METABOLIC-MODEL), a genome-scale metabolic model of Corynebacterium pseudopelargi. It holds 58 reactions and 11 genes.

1. 2,5-dioxopentanoate:NADP+ 5-oxidoreductase (rxn00196_c0), EC 1.2.1.26
   H2O + NADP + 2,5-Dioxopentanoate <=> 2 H+ + 2-Oxoglutarate + NADPH  (cytosol)
   Genes: NZ_CP033898_1_149869_148412 or NZ_CP033898_1_1668525_1667101 or NZ_CP033898_1_1733882_1732407 or NZ_CP033898_1_1740714_1742144

2. Ethanol:NAD+ oxidoreductase (rxn00543_c0), EC 1.1.1.1
   NAD + Ethanol <=> H+ + NADH + Acetaldehyde  (cytosol)

3. Acetaldehyde:NAD+ oxidoreductase (rxn00506_c0), EC 1.2.1.5
   H2O + NAD + Acetaldehyde => 2 H+ + NADH + Acetate  (cytosol)
   Genes: NZ_CP033898_1_149869_148412 or NZ_CP033898_1_1668525_1667101 or NZ_CP033898_1_1733882_1732407 or NZ_CP033898_1_1740714_1742144

4. 3-aminopropanal:NAD+ oxidoreductase (rxn00653_c0), EC 1.2.1.5
   2 H+ + NADH + beta-Alanine <=> H2O + NAD + 3-Aminopropanal  (cytosol)
   Genes: NZ_CP033898_1_149869_148412 or NZ_CP033898_1_1668525_1667101 or NZ_CP033898_1_1733882_1732407 or NZ_CP033898_1_1740714_1742144

5. Glycerol:NAD+ oxidoreductase (rxn00763_c0), EC 1.1.1.21, 1.1.1.139
   NAD + Glycerol <=> H+ + NADH + D-Glyceraldehyde  (cytosol)
   Genes: NZ_CP033898_1_1696358_1695549

6. D-Glyceraldehyde:NAD+ oxidoreductase (rxn01286_c0), EC 1.2.1.3, 1.1.1.70
   H2O + NAD + D-Glyceraldehyde => 2 H+ + NADH + Glycerate  (cytosol)
   Genes: NZ_CP033898_1_149869_148412 or NZ_CP033898_1_1668525_1667101 or NZ_CP033898_1_1733882_1732407 or NZ_CP033898_1_1740714_1742144

7. 4-Aminobutyraldehyde:NAD+ oxidoreductase (rxn01459_c0), EC 1.2.1.3, 1.1.1.70
   H2O + NADP + 4-Aminobutanal => 2 H+ + NADPH + GABA  (cytosol)
   Genes: NZ_CP033898_1_149869_148412 or NZ_CP033898_1_1668525_1667101 or NZ_CP033898_1_1733882_1732407 or NZ_CP033898_1_1740714_1742144

8. Retinol:NAD+ oxidoreductase (rxn01530_c0), EC 1.1.1.105
   NAD + Retinol <=> H+ + NADH + Retinal  (cytosol)
   Genes: NZ_CP033898_1_7970_8752

9. Tryptamine:oxygen oxidoreductase(deaminating)(flavin-containing) (rxn01564_c0), EC 1.4.3.4, 1.4.3.9
   H2O + O2 + Tryptamine => H2O2 + NH3 + Indoleacetaldehyde  (cytosol)
   Genes: NZ_CP033898_1_1730893_1732158

10. Indole-3-acetaldehyde:NAD+ oxidoreductase (rxn01937_c0), EC 1.2.1.3, 1.1.1.70
   H2O + NAD + Indoleacetaldehyde <=> 2 H+ + NADH + Indoleacetate  (cytosol)
   Genes: NZ_CP033898_1_149869_148412 or NZ_CP033898_1_1668525_1667101 or NZ_CP033898_1_1733882_1732407 or NZ_CP033898_1_1740714_1742144

11. Propane-1,3-diol:NAD+ 1-oxidoreductase (rxn01710_c0), EC 1.1.1.1
   H+ + NADH + Propanal <=> NAD + Optal  (cytosol)

12. Tyramine:oxygen oxidoreductase(deaminating)(flavin-containing) (rxn01715_c0), EC 1.4.3.4, 1.4.3.9
   H2O + O2 + Tyramine => H2O2 + NH3 + 4-Hydroxyphenylacetaldehyde  (cytosol)
   Genes: NZ_CP033898_1_1730893_1732158

13. 4-Hydroxyphenylethanol:NAD+ oxidoreductase (rxn02996_c0), EC 1.1.1.90
   NAD + Tyrosol <=> H+ + NADH + 4-Hydroxyphenylacetaldehyde  (cytosol)

14. Aminoacetone:oxygen oxidoreductase(deaminating)(flavin-containing) (rxn01833_c0), EC 1.4.3.4, 1.4.3.9
   H2O + O2 + Aminoacetone => H2O2 + NH3 + 2-Oxopropanal  (cytosol)
   Genes: NZ_CP033898_1_1730893_1732158

15. 4-[(1R)-2-Amino-1-hydroxyethyl]-1,2-benzenediol:oxygen oxidoreductase(deaminating)(flavin-containing) (rxn01836_c0), EC 1.4.3.4, 1.4.3.9
   H2O + O2 + Arterenol => H2O2 + NH3 + 3,4-Dihydroxymandelaldehyde  (cytosol)
   Genes: NZ_CP033898_1_1730893_1732158

16. 3,4-Dihydroxyphenylethyleneglycol:NAD+ oxidoreductase (rxn03333_c0), EC 1.1.1.1
   NAD + 3,4-Dihydroxyphenylethyleneglycol <=> H+ + NADH + 3,4-Dihydroxymandelaldehyde  (cytosol)

17. 3,4-Dihydroxymandelaldehyde:NAD+ oxidoreductase (rxn03335_c0), EC 1.2.1.5
   H2O + NAD + 3,4-Dihydroxymandelaldehyde <=> 2 H+ + NADH + Dihydroxymandelic acid  (cytosol)
   Genes: NZ_CP033898_1_149869_148412 or NZ_CP033898_1_1668525_1667101 or NZ_CP033898_1_1733882_1732407 or NZ_CP033898_1_1740714_1742144

18. 4-aminobutanal:NAD+ 1-oxidoreductase (rxn01851_c0), EC 1.2.1.3, 1.1.1.70
   H2O + NAD + 4-Aminobutanal => 2 H+ + NADH + GABA  (cytosol)
   Genes: NZ_CP033898_1_149869_148412 or NZ_CP033898_1_1668525_1667101 or NZ_CP033898_1_1733882_1732407 or NZ_CP033898_1_1740714_1742144

19. Phenylethylalcohol:NAD+ oxidoreductase (rxn01902_c0), EC 1.1.1.90
   NAD + 2-phenylethanol <=> H+ + NADH + alpha-Tolualdehyde  (cytosol)

20. Phenethylamine:oxygen oxidoreductase (deaminating) (rxn01903_c0), EC 1.4.3.4, 1.4.3.9
   H2O + O2 + Phenethylamine => H2O2 + NH3 + alpha-Tolualdehyde  (cytosol)
   Genes: NZ_CP033898_1_1730893_1732158

21. 5-Hydroxytryptamine:oxygen oxidoreductase(deaminating)(flavin-containing) (rxn02081_c0), EC 1.4.3.4, 1.4.3.9
   H2O + O2 + Serotonin => H2O2 + NH3 + 5-Hydroxyindoleacetaldehyde  (cytosol)
   Genes: NZ_CP033898_1_1730893_1732158

22. 5-Hydroxyindoleacetaldehyde:NAD+ oxidoreductase (rxn03354_c0), EC 1.2.1.3, 1.1.1.70
   H2O + NAD + 5-Hydroxyindoleacetaldehyde <=> 2 H+ + NADH + 5-Hydroxyindoleacetate  (cytosol)
   Genes: NZ_CP033898_1_149869_148412 or NZ_CP033898_1_1668525_1667101 or NZ_CP033898_1_1733882_1732407 or NZ_CP033898_1_1740714_1742144

23. 4-[(1R)-1-Hydroxy-2-(methylamino)ethyl]-1,2-benzenediol:oxygen oxidoreductase(deaminating)(flavin-containing) (rxn02087_c0), EC 1.4.3.4, 1.4.3.9
   H2O + O2 + L-Adrenaline => H2O2 + Methanamine + 3,4-Dihydroxymandelaldehyde  (cytosol)
   Genes: NZ_CP033898_1_1730893_1732158

24. 2-Propyn-1-al:NAD+ oxidoreductase (rxn02106_c0), EC 1.2.1.3, 1.1.1.70
   H2O + NAD + 2-Propyn-1-al <=> 2 H+ + NADH + Propynoate  (cytosol)
   Genes: NZ_CP033898_1_149869_148412 or NZ_CP033898_1_1668525_1667101 or NZ_CP033898_1_1733882_1732407 or NZ_CP033898_1_1740714_1742144

25. D-Glucuronolactone:NAD+ oxidoreductase (rxn02122_c0), EC 1.2.1.3, 1.1.1.70
   2 H2O + NAD + Glucurone => 3 H+ + NADH + D-Glucarate  (cytosol)
   Genes: NZ_CP033898_1_149869_148412 or NZ_CP033898_1_1668525_1667101 or NZ_CP033898_1_1733882_1732407 or NZ_CP033898_1_1740714_1742144

26. 4-Trimethylammoniobutanal:NAD+ 1-oxidoreductase (rxn02350_c0), EC 1.2.1.47
   H2O + NAD + 4-Trimethylammoniobutanal <=> 2 H+ + NADH + gamma-butyrobetaine  (cytosol)
   Genes: NZ_CP033898_1_149884_148424 or NZ_CP033898_1_1668525_1667101 or NZ_CP033898_1_1733825_1732392 or NZ_CP033898_1_1740723_1742165

27. (S)-Methylmalonate semialdehyde:NAD+ oxidoreductase (rxn02729_c0), EC 1.2.1.3, 1.1.1.70
   H2O + NAD + 3-Oxo-2-methylpropanoate <=> 2 H+ + NADH + Methylmalonate  (cytosol)
   Genes: NZ_CP033898_1_149869_148412 or NZ_CP033898_1_1668525_1667101 or NZ_CP033898_1_1733882_1732407 or NZ_CP033898_1_1740714_1742144

28. N-Acetylputrescine:oxygen oxidoreductase(deaminating)(flavin-containing) (rxn02826_c0), EC 1.4.3.4, 1.4.3.9
   H2O + O2 + N-Acetylputrescine => H2O2 + NH3 + N4-Acetylaminobutanal  (cytosol)
   Genes: NZ_CP033898_1_1730893_1732158

29. N4-Acetylaminobutanal:NAD+ oxidoreductase (rxn03423_c0), EC 1.2.1.3, 1.1.1.70
   H2O + NAD + N4-Acetylaminobutanal <=> 2 H+ + NADH + 4-Acetamidobutanoate  (cytosol)
   Genes: NZ_CP033898_1_149869_148412 or NZ_CP033898_1_1668525_1667101 or NZ_CP033898_1_1733882_1732407 or NZ_CP033898_1_1740714_1742144

30. Imidazole acetaldehyde:NAD+ oxidoreductase (rxn02853_c0), EC 1.2.1.3, 1.1.1.70
   H2O + NAD + Imidazole acetaldehyde <=> 2 H+ + NADH + 4-Imidazoleacetate  (cytosol)
   Genes: NZ_CP033898_1_149869_148412 or NZ_CP033898_1_1668525_1667101 or NZ_CP033898_1_1733882_1732407 or NZ_CP033898_1_1740714_1742144

31. 4-(2-Aminoethyl)-1,2-benzenediol:oxygen oxidoreductase(deaminating)(flavin-containing) (rxn02993_c0), EC 1.4.3.4, 1.4.3.9
   H2O + O2 + Dopamine => H2O2 + NH3 + Protocatechuatealdehyde  (cytosol)
   Genes: NZ_CP033898_1_1730893_1732158

32. 3,4-Dihydroxyphenylacetaldehyde:NAD+ oxidoreductase (rxn02364_c0), EC 1.2.1.29
   H2O + NAD + Protocatechuatealdehyde <=> 2 H+ + NADH + Homoprotocatechuate  (cytosol)
   Genes: NZ_CP033898_1_149869_148412 or NZ_CP033898_1_1668525_1667101 or NZ_CP033898_1_1733882_1732407 or NZ_CP033898_1_1740702_1742135

33. N-Methylhistamine:oxygen oxidoreductase (deaminating) (copper-containing) (rxn03195_c0), EC 1.4.3.4, 1.4.3.9
   H2O + O2 + 3-Methylhistamine => H2O2 + NH3 + Methylimidazoleacetaldehyde  (cytosol)
   Genes: NZ_CP033898_1_1730893_1732158

34. rxn03282 (rxn03282_c0), EC 1.1.1.1
   NAD + 5beta-Cholestane-3alpha,7alpha,26-triol <=> H+ + NADH + 3alpha,7alpha-Dihydroxy-5beta-cholestan-26-al  (cytosol)

35. 3alpha,7alpha-Dihydroxy-5beta-cholestan-26-al:NAD+ oxidoreductase (rxn03106_c0), EC 1.2.1.3, 1.1.1.70
   H2O + NAD + 3alpha,7alpha-Dihydroxy-5beta-cholestan-26-al <=> 2 H+ + NADH + 3alpha,7alpha-Dihydroxy-5beta-cholestanate  (cytosol)
   Genes: NZ_CP033898_1_149869_148412 or NZ_CP033898_1_1668525_1667101 or NZ_CP033898_1_1733882_1732407 or NZ_CP033898_1_1740714_1742144

36. 3-Methoxytyramine:oxygen oxidoreductase (deaminating) (copper-containing) (rxn03342_c0), EC 1.4.3.4, 1.4.3.9
   H2O + O2 + 3-Methoxytyramine => H2O2 + NH3 + 3-Methoxy-4-hydroxyphenylacetaldehyde  (cytosol)
   Genes: NZ_CP033898_1_1730893_1732158

37. L-Normetanephrine:oxygen oxidoreductase (deaminating) (copper-containing) (rxn03345_c0), EC 1.4.3.4, 1.4.3.9
   H2O + O2 + L-Normetanephrine => H2O2 + NH3 + 3-Methoxy-4-hydroxyphenylglycolaldehyde  (cytosol)
   Genes: NZ_CP033898_1_1730893_1732158

38. 3-Methoxy-4-hydroxyphenylglycolaldehyde:NAD+ oxidoreductase (rxn03343_c0), EC 1.2.1.5
   H2O + NAD + 3-Methoxy-4-hydroxyphenylglycolaldehyde <=> 2 H+ + NADH + Vanillylmandelic acid  (cytosol)
   Genes: NZ_CP033898_1_149869_148412 or NZ_CP033898_1_1668525_1667101 or NZ_CP033898_1_1733882_1732407 or NZ_CP033898_1_1740714_1742144

39. L-Metanephrine:oxygen oxidoreductase (deaminating) (flavin-containing) (rxn03346_c0), EC 1.4.3.4, 1.4.3.9
   H2O + O2 + L-Metanephrine => H2O2 + Methanamine + 3-Methoxy-4-hydroxyphenylglycolaldehyde  (cytosol)
   Genes: NZ_CP033898_1_1730893_1732158

40. 3-Hydroxykynurenamine:oxygen oxidoreductase(deaminating)(flavin-containing) (rxn03358_c0), EC 1.4.3.4, 1.4.3.9
   O2 + 3-Hydroxykynurenamine => H2O2 + NH3 + Quinoline-4,8-diol  (cytosol)
   Genes: NZ_CP033898_1_1730893_1732158

41. 5-Hydroxykynurenamine:oxygen oxidoreductase(deaminating)(flavin-containing) (rxn03359_c0), EC 1.4.3.4, 1.4.3.9
   O2 + 5-Hydroxykynurenamine => H2O2 + NH3 + Quinoline-4,6-diol  (cytosol)
   Genes: NZ_CP033898_1_1730893_1732158

42. Chloroacetaldehyde:NAD+ oxidoreductase (rxn03598_c0), EC 1.2.1.3, 1.1.1.70
   H2O + NAD + 2-Chloroethanal <=> 2 H+ + NADH + Chloroacetic acid  (cytosol)
   Genes: NZ_CP033898_1_149869_148412 or NZ_CP033898_1_1668525_1667101 or NZ_CP033898_1_1733882_1732407 or NZ_CP033898_1_1740714_1742144

43. 3-Methylbutanol:NAD(P) oxidoreductase (rxn03955_c0), EC 1.1.1.1
   NAD + Isoamyl alcohol <=> H+ + NADH + 3-Methylbutanal  (cytosol)

44. Aldehyde:NAD+ oxidoreductase (rxn04234_c0), EC 1.2.1.3, 1.1.1.70
   H2O + NAD + Perillaldehyde <=> 2 H+ + NADH + Perillic acid  (cytosol)
   Genes: NZ_CP033898_1_149869_148412 or NZ_CP033898_1_1668525_1667101 or NZ_CP033898_1_1733882_1732407 or NZ_CP033898_1_1740714_1742144

45. 1-hydroxymethylnaphthalene:NAD+ oxidoreductase (rxn04726_c0), EC 1.1.1.1
   NAD + 1-Naphthalenemethanol <=> H+ + NADH + 1-Naphthaldehyde  (cytosol)

46. (2-naphthyl)methanol:NAD+ oxidoreductase (rxn04736_c0), EC 1.1.1.1
   NAD + (2-Naphthyl)methanol <=> H+ + NADH + 2-Naphthaldehyde  (cytosol)

47. Trichloroethanol:NAD+ oxidoreductase (rxn04908_c0), EC 1.1.1.1
   H+ + NADH + Chloral hydrate => H2O + NAD + Trichloroethanol  (cytosol)

48. 1-octanal dehydrogenase (NAD+) (rxn09975_c0), EC 1.2.1.3, 1.1.1.70
   H2O + NAD + octanal <=> 2 H+ + NADH + octanoate  (cytosol)
   Genes: NZ_CP033898_1_149869_148412 or NZ_CP033898_1_1668525_1667101 or NZ_CP033898_1_1733882_1732407 or NZ_CP033898_1_1740714_1742144

49. fatty aldehyde dehydrogenase (rxn19124_c0), EC 1.2.1.3, 1.1.1.70
   H2O + NAD + 1-Octanal <=> 2 H+ + NADH + octanoate  (cytosol)
   Genes: NZ_CP033898_1_149869_148412 or NZ_CP033898_1_1668525_1667101 or NZ_CP033898_1_1733882_1732407 or NZ_CP033898_1_1740714_1742144

50. alcophosphamide:NAD+ oxidoreductase (rxn11809_c0), EC 1.1.1.1
   H+ + NADH + Aldophosphamide <=> NAD + Alcophosphamide  (cytosol)

51. 2-phenyl-1,3-propanediol monocarbamate:NAD+ oxidoreductase (rxn11834_c0), EC 1.1.1.1
   NAD + 2-Phenyl-1,3-propanediol monocarbamate <=> H+ + NADH + 3-Carbamoyl-2-phenylpropionaldehyde  (cytosol)

52. 4-hydroxy-5-phenyltetrahydro-1,3-oxazin-2-one:NAD+ oxidoreductase (rxn11838_c0), EC 1.1.1.1
   NAD + 4-Hydroxy-5-phenyltetrahydro-1,3-oxazin-2-one <=> H+ + NADH + 5-Phenyl-1,3-oxazinane-2,4-dione  (cytosol)

53. didemethylcitalopram:oxygen oxidoreductase(deaminating)(flavin-containing) (rxn11875_c0), EC 1.4.3.4, 1.4.3.9
   H2O + O2 + Didemethylcitalopram => H2O2 + NH3 + Citalopram aldehyde  (cytosol)
   Genes: NZ_CP033898_1_1730893_1732158

54. Citalopram:oxygen oxidoreductase(deaminating)(flavin-containing) (rxn12038_c0), EC 1.4.3.4, 1.4.3.9
   H2O + O2 + Citalopram => H2O2 + Citalopram aldehyde + (CH3)2NH  (cytosol)
   Genes: NZ_CP033898_1_1730893_1732158

55. Demethylcitalopram:oxygen oxidoreductase(deaminating)(flavin-containing) (rxn12039_c0), EC 1.4.3.4, 1.4.3.9
   H2O + O2 + Demethylcitalopram => H2O2 + Methanamine + Citalopram aldehyde  (cytosol)
   Genes: NZ_CP033898_1_1730893_1732158

56. trans-3-Chloro-2-propene-1-ol:NAD+ oxidoreductase (rxn14054_c0), EC 1.1.1.1
   NAD + trans-3-Chloro-2-propene-1-ol <=> H+ + NADH + 3-Chloroallyl aldehyde  (cytosol)

57. cis-3-Chloro-2-propene-1-ol:NAD+ oxidoreductase (rxn14089_c0), EC 1.1.1.1
   NAD + cis-3-Chloro-2-propene-1-ol <=> H+ + NADH + cis-3-Chloroallyl aldehyde  (cytosol)

58. 3-Butyn-1-al:NAD+ oxidoreductase (rxn33160_c0), EC 1.2.1.3, 1.1.1.70
   H2O + NAD + 3-Butyn-1-al <=> 2 H+ + NADH + 3-Butynoate  (cytosol)
   Genes: NZ_CP033898_1_149869_148412 or NZ_CP033898_1_1668525_1667101 or NZ_CP033898_1_1733882_1732407 or NZ_CP033898_1_1740714_1742144